One subsystem of AGORA2 Staphylococcus vitulinus F1028, a genome-scale metabolic model of Staphylococcus vitulinus F1028, version 2.01: 18 reactions and 4 genes.

1. Hydrolysis of L-alanyl-L-aspartate, EC 3.4.11.23
   L-alanyl-L-aspartate + H2O ⇌ L-alanine + L-aspartate  (cytosol)
   Genes: g.25042.CDS.1054 or g.25042.CDS.1333 or g.25042.CDS.1469 or g.25042.CDS.2040

2. Hydrolysis of L-alanyl-L-glutamine, EC 3.4.11.23
   L-alanyl-L-glutamine + H2O ⇌ L-alanine + L-glutamine  (cytosol)
   Genes: g.25042.CDS.1054 or g.25042.CDS.1333 or g.25042.CDS.1469 or g.25042.CDS.2040

3. Hydrolysis of L-alanyl-L-glutamate, EC 3.4.11.23
   L-alanyl-L-glutamate + H2O ⇌ L-alanine + L-glutamate  (cytosol)
   Genes: g.25042.CDS.1054 or g.25042.CDS.1333 or g.25042.CDS.1469 or g.25042.CDS.2040

4. Hydrolysis of L-alanylglycine, EC 3.4.11.23
   L-alanylglycine + H2O ⇌ L-alanine + Glycine  (cytosol)
   Genes: g.25042.CDS.1054 or g.25042.CDS.1333 or g.25042.CDS.1469 or g.25042.CDS.2040

5. Hydrolysis of L-alanyl-L-histidine, EC 3.4.11.23
   L-alanyl-L-histidine + H2O ⇌ L-alanine + L-histidine  (cytosol)
   Genes: g.25042.CDS.1054 or g.25042.CDS.1333 or g.25042.CDS.1469 or g.25042.CDS.2040

6. Hydrolysis of L-alanyl-L-leucine, EC 3.4.11.23
   L-alanyl-L-leucine + H2O ⇌ L-alanine + L-leucine  (cytosol)
   Genes: g.25042.CDS.1054 or g.25042.CDS.1333 or g.25042.CDS.1469 or g.25042.CDS.2040

7. Hydrolysis of L-alanyl-L-threonine, EC 3.4.11.23
   L-alanyl-L-threonine + H2O ⇌ L-alanine + L-threonine  (cytosol)
   Genes: g.25042.CDS.1054 or g.25042.CDS.1333 or g.25042.CDS.1469 or g.25042.CDS.2040

8. Hydrolysis of L-methionyl-L-alanine, EC 3.4.11.23
   H2O + L-methionyl-L-alanine ⇌ L-alanine + L-methionine  (cytosol)
   Genes: g.25042.CDS.1054 or g.25042.CDS.1333 or g.25042.CDS.1469 or g.25042.CDS.2040

9. Hydrolysis of Glycyl-L-methionine, EC 3.4.11.23
   Glycyl-L-methionine + H2O ⇌ Glycine + L-methionine  (cytosol)
   Genes: g.25042.CDS.1054 or g.25042.CDS.1333 or g.25042.CDS.1469 or g.25042.CDS.2040

10. Hydrolysis of Glycyl-L-asparagine, EC 3.4.11.23
   Glycyl-L-asparagine + H2O ⇌ L-asparagine + Glycine  (cytosol)
   Genes: g.25042.CDS.1054 or g.25042.CDS.1333 or g.25042.CDS.1469 or g.25042.CDS.2040

11. Hydrolysis of Glycyl-L-aspartate, EC 3.4.11.23
   Glycyl-L-aspartate + H2O ⇌ L-aspartate + Glycine  (cytosol)
   Genes: g.25042.CDS.1054 or g.25042.CDS.1333 or g.25042.CDS.1469 or g.25042.CDS.2040

12. Hydrolysis of Glycyl-L-glutamine, EC 3.4.11.23
   Glycyl-L-glutamine + H2O ⇌ L-glutamine + Glycine  (cytosol)
   Genes: g.25042.CDS.1054 or g.25042.CDS.1333 or g.25042.CDS.1469 or g.25042.CDS.2040

13. Hydrolysis of Glycyl-L-glutamate, EC 3.4.11.23
   Glycyl-L-glutamate + H2O ⇌ L-glutamate + Glycine  (cytosol)
   Genes: g.25042.CDS.1054 or g.25042.CDS.1333 or g.25042.CDS.1469 or g.25042.CDS.2040

14. Hydrolysis of Glycylleucine, EC 3.4.11.2
   Glycylleucine + H2O ⇌ Glycine + L-leucine  (cytosol)
   Genes: g.25042.CDS.1054 or g.25042.CDS.1333 or g.25042.CDS.1469 or g.25042.CDS.2040

15. Hydrolysis of Glycylphenylalanine, EC 3.4.11.2
   Glycylphenylalanine + H2O ⇌ Glycine + L-phenylalanine  (cytosol)
   Genes: g.25042.CDS.1054 or g.25042.CDS.1333 or g.25042.CDS.1469 or g.25042.CDS.2040

16. Hydrolysis of Prolylglycine, EC 3.4.13.18
   Glycylproline + H2O ⇌ Glycine + L-proline  (cytosol)
   Genes: g.25042.CDS.1054 or g.25042.CDS.1333 or g.25042.CDS.1469 or g.25042.CDS.2040

17. Hydrolysis of Glycyl-L-tyrosine, EC 3.4.11.23
   Glycyl-L-tyrosine + H2O ⇌ Glycine + L-tyrosine  (cytosol)
   Genes: g.25042.CDS.1054 or g.25042.CDS.1333 or g.25042.CDS.1469 or g.25042.CDS.2040

18. Gly-Cys aminopeptidase
   Gly-Cys + H2O → L-cysteine + Glycine  (cytosol)
   Genes: g.25042.CDS.1054 or g.25042.CDS.1333 or g.25042.CDS.1469 or g.25042.CDS.2040

Genes: g.25042.CDS.1054, g.25042.CDS.1333, g.25042.CDS.1469, g.25042.CDS.2040

Subsystem: Peptide metabolism